S-adenosyl-L-methionine biosynthesis in [Mycoplasma] anseris

Class: Amino-acid biosynthesis. Proteins placed by automatic annotation (unreviewed entries).

Sub-pathway: S-adenosyl-L-methionine from L-methionine
Step 1 of 1: methionine adenosyltransferase (EC 2.5.1.6). Genes: metK (DP065_02075, A0A2Z4ND88)
  L-methionine + ATP + H2O = S-adenosyl-L-methionine + phosphate + diphosphate [RHEA:21080]
